Organism: Solanum tuberosum
Source: MapMan bin assignment (Mercator4 v7, UniTato)

Genes assigned to this bin (3):
- Soltu.DM.03G001960
- Soltu.DM.10G004990
- Soltu.DM.12G013500

MapMan bin: Plant organogenesis > flower formation > floral transition regulation > FRI-C transcription effector complex > component *(FES1)
Identifier: 29.5.3.2.4
Parent bin: Plant organogenesis > flower formation > floral transition regulation > FRI-C transcription effector complex
